Pathway: Viral life cycle - HIV-1 - Thalassobellus suaedae
KEGG pathway tsx03250
Organism: Thalassobellus suaedae (Prokaryotes > Bacteria > Bacteroidota > Thalassobellus)
The steps and any description are KEGG's general ones. This genome's genes are matched to them by orthology.
Only part of this genome's gene assignments is listed here.
Class: Genetic Information Processing > Information processing in viruses

Genes:
RHP49_11530: peptidylprolyl isomerase [K03767; EC 5.2.1.8]
RHP49_12235: peptidylprolyl isomerase [K03767; EC 5.2.1.8]
